1,4-dihydroxy-2-naphthoate biosynthesis in Vagococcus fessus

Class: Quinol/quinone metabolism. Proteins placed by automatic annotation (unreviewed entries).

Sub-pathway: 1,4-dihydroxy-2-naphthoate from chorismate
Step 2 of 7: 2-succinyl-5-enolpyruvyl-6-hydroxy-3-cyclohexene-1-carboxylic-acid synthase (EC 2.2.1.9). Genes: menD (CBF31_05850, A0A430A836)
  isochorismate + 2-oxoglutarate + H(+) = 5-enolpyruvoyl-6-hydroxy-2-succinyl-cyclohex-3-ene-1-carboxylate + CO2 [RHEA:25593]
Step 3 of 7: 2-succinyl-6-hydroxy-2,4-cyclohexadiene-1-carboxylate synthase (EC 4.2.99.20). Genes: menH (CBF31_05855, A0A430A7Z6)
  5-enolpyruvoyl-6-hydroxy-2-succinyl-cyclohex-3-ene-1-carboxylate = (1R,6R)-6-hydroxy-2-succinyl-cyclohexa-2,4-diene-1-carboxylate + pyruvate [RHEA:25597]
Step 5 of 7: o-succinylbenzoate--CoA ligase (EC 6.2.1.26). Genes: menE (CBF31_00915, A0A430ABJ6)
  2-succinylbenzoate + ATP + CoA = 2-succinylbenzoyl-CoA + AMP + diphosphate [RHEA:17009]
Step 6 of 7: 1,4-dihydroxy-2-naphthoyl-CoA synthase (EC 4.1.3.36). Genes: menB (CBF31_00920, A0A430ABM0)
  2-succinylbenzoyl-CoA + H(+) = 1,4-dihydroxy-2-naphthoyl-CoA + H2O [RHEA:26562]

Not placed at a step:
Other members. Genes: CBF31_05860 (A0A430A844)
